# DNA damage response > base excision repair (BER) > DNA phosphatase (ZDP)

Organism: Lactuca sativa
Source: MapMan bin assignment (PLAZA 5.0)

Genes assigned to this bin (1):
- Lsat_1_v5_gn_9_99860

Identifier: 14.5.6
Parent bin: DNA damage response > base excision repair (BER)
